MapMan bin: Secondary metabolism > phenolics > flavonoid biosynthesis > flavanones > chalcone isomerase
Species: Capsicum annuum
Database: MapMan bin assignment (PLAZA 5.0)
Identifier: 9.2.2.3.1
Parent bin: Secondary metabolism > phenolics > flavonoid biosynthesis > flavanones

Genes assigned to this bin (2):
- CAN.G184.19
- CAN.G203.51
